MapMan bin: RNA biosynthesis > DNA-dependent RNA polymerase complexes > RNA polymerase II complex > component *(NRPB7)
Species: Solanum tuberosum
Database: MapMan bin assignment (Mercator4 v7, UniTato)
Identifier: 14.1.2.6
Parent bin: RNA biosynthesis > DNA-dependent RNA polymerase complexes > RNA polymerase II complex

Genes assigned to this bin (1):
- Soltu.DM.06G003690
